Gut microbiome atlas model msp_0502: Pantothenate and CoA biosynthesis
Organism: unclassified Bacteroides (metagenomic species pangenome msp_0502)
13 reactions.
The model file names no subsystems; reactions are grouped by the subsystem or pathway that their identifiers have in BiGG, VMH, KEGG or MetaCyc, so a group may be only a fragment of its pathway.

1. 2-Acetolactate pyruvate-lyase (carboxylating), EC 2.2.1.6, 4.1.3.18
   2 Pyruvate + H+ -> CO2 + ALCTT  (cytosol)

2. 2,3-Dihydroxy-3-methylbutanoate:NADP+ oxidoreductase (isomerizing), EC 1.1.1.86
   NADPH + H+ + ALCTT -> NADP + 2,3-Dihydroxy-isovalerate  (cytosol)

3. 2,3-Dihydroxy-3-methylbutanoate hydro-lyase, EC 4.2.1.9
   2,3-Dihydroxy-isovalerate -> H2O + 3-Methyl-2-oxobutanoate  (cytosol)

4. 5,10-Methylenetetrahydrofolate:3-methyl-2-oxobutanoate, EC 2.1.2.11
   H2O + 3-Methyl-2-oxobutanoate + 5-10-Methylenetetrahydrofolate <-> Tetrahydrofolate + 2-Dehydropantoate  (cytosol)

5. (R)-Pantoate:NADP+ 2-oxidoreductase, EC 1.1.1.169
   NADPH + H+ + 2-Dehydropantoate -> NADP + Pantoate  (cytosol)

6. ATP:pantothenate 4'-phosphotransferase, EC 2.7.1.33, 2.7.1.34
   ATP + Pantetheine -> ADP + Phosphopantetheine  (cytosol)

7. ATP:pantetheine-4'-phosphate adenylyltransferase, EC 2.7.7.3
   ATP + Phosphopantetheine <-> PPi + Dephospho-CoA  (cytosol)

8. ATP:dephospho-CoA 3'-phosphotransferase, EC 2.7.1.24
   ATP + Dephospho-CoA -> ADP + CoA  (cytosol)

9. Dephospho-CoA nucleotidohydrolase, EC 3.6.1.9
   H2O + Dephospho-CoA -> AMP + Phosphopantetheine  (cytosol)

10. ATP:pantothenate 4'-phosphotransferase, EC 2.7.1.33
   ATP + N-Pantothenoylcysteine <-> ADP + (R)-4'-Phosphopantothenoyl-L-cysteine  (cytosol)

11. N-[(R)-4'-Phosphopantothenoyl]-L-cysteine carboxy-lyase, EC 4.1.1.36
   H+ + (R)-4'-Phosphopantothenoyl-L-cysteine -> CO2 + Phosphopantetheine  (cytosol)

12. ATP:pantothenate 4'-phosphotransferase, EC 2.7.1.33
   ATP + PAN -> ADP + 4-phosphopantothenate  (cytosol)

13. phosphopantothenate-cysteine ligase, EC 6.3.2.5
   CTP + L-Cysteine + 4-phosphopantothenate -> PPi + CMP + (R)-4'-Phosphopantothenoyl-L-cysteine  (cytosol)